Pathway: Mannose type O-glycan biosynthesis - Mycolicibacterium hassiacum
KEGG pathway mhas00515
Organism: Mycolicibacterium hassiacum (Prokaryotes > Bacteria > Actinomycetota > Mycolicibacterium)
Projected from a reference pathway through KEGG orthologs, so not all of it need apply to this organism.
Class: Metabolism > Glycan biosynthesis and metabolism

## Reactions
  Dolichyl phosphate D-mannose + [Protein]-L-serine => (Man)1 (Ser/Thr)1. Dolichyl phosphate D-mannose + [Protein]-L-serine <=> Dolichyl phosphate + G13027 (R07620, EC 2.4.1.109). Catalysed by dolichyl-phosphate-mannose-protein mannosyltransferase: pmt (MHAS_03331).
